(R,R)-butane-2,3-diol biosynthesis in Cercospora berteroae

Class: Polyol metabolism. Proteins placed by automatic annotation (unreviewed entries).

Sub-pathway: (R,R)-butane-2,3-diol from pyruvate
Step 2 of 3: acetolactate decarboxylase (EC 4.1.1.5). Genes: CBER1_05351 (A0A2S6CHM3), CBER1_07224 (A0A2S6CM84)
  (2S)-2-acetolactate + H(+) = (R)-acetoin + CO2 [RHEA:21580]
